N(7)-methylguanine-tRNA biosynthesis in Massariosphaeria phaeospora

Class: tRNA modification. Proteins placed by automatic annotation (unreviewed entries).

Member: tRNA (guanine(46)-N(7))-methyltransferase (EC 2.1.1.33). Genes: TRM8 (BDV95DRAFT_84482, A0A7C8I388)
  guanosine(46) in tRNA + S-adenosyl-L-methionine = N(7)-methylguanosine(46) in tRNA + S-adenosyl-L-homocysteine [RHEA:42708]
Other members. Genes: BDV95DRAFT_300452 (A0A7C8IAP6)
